One subsystem of EMBL GEMs Roseivivax halodurans JCM 10272, a genome-scale metabolic model of Roseivivax halodurans JCM 10272: 126 reactions and 19 genes.
The model file names no subsystems; reactions are grouped by the subsystem or pathway that their identifiers have in BiGG, VMH, KEGG or MetaCyc, so a group may be only a fragment of its pathway.

1. Acyl-(acyl carrier protein):phosphate acyltransferase (C12:0)
   Dodecanoyl-ACP (n-C12:0ACP) + H+ + Phosphate → Acyl carrier protein + Dodecanoly-phosphate (n-C12:0)  (cytosol)
   Genes: WP_037261988.1 or (WP_037261988.1 and WP_037262137.1)

2. Acyl-phosphate:glycerol-3-phosphate acyltransferase (C12:0)
   Dodecanoly-phosphate (n-C12:0) + Glycerol 3-phosphate → 1-dodecanoyl-sn-glycerol 3-phosphate + H+ + Phosphate  (cytosol)
   Genes: WP_037261762.1

3. 1-tetradecanoyl-sn-glycerol 3-phosphate O-acyltransferase (n-C12:0), EC 2.3.1.51
   1-dodecanoyl-sn-glycerol 3-phosphate + Dodecanoyl-ACP (n-C12:0ACP) → Acyl carrier protein + 1,2-didodecanoyl-sn-glycerol 3-phosphate  (cytosol)
   Genes: WP_037260561.1

4. CDP-diacylglycerol synthetase (n-C12:0), EC 2.7.7.41
   CTP + H+ + 1,2-didodecanoyl-sn-glycerol 3-phosphate → CDP-1,2-didodecanoylglycerol + Diphosphate  (cytosol)
   Genes: WP_037257817.1

5. Phosphatidylglycerol synthase (n-C12:0), EC 2.7.8.5
   CDP-1,2-didodecanoylglycerol + Glycerol 3-phosphate → CMP + H+ + Phosphatidylglycerophosphate (didodecanoyl, n-C12:0)  (cytosol)
   Genes: WP_037259195.1

6. Phosphatidylglycerol phosphate phosphatase (n-C14:0), EC 3.1.3.27
   H2O + Phosphatidylglycerophosphate (didodecanoyl, n-C12:0) → Phosphatidylglycerol (didodecanoyl, n-C12:0) + Phosphate  (cytosol)
   Genes: WP_037266014.1

7. Acylphosphatase (C12:0)
   Dodecanoly-phosphate (n-C12:0) + H2O → Dodecanoate (n-C12:0) + 2 H+ + Phosphate  (cytosol)
   Genes: WP_051489466.1

8. 2-acyl-glycerophospho-ethanolamine acyltransferase (n-C12:0)
   2-Acyl-sn-glycero-3-phosphoethanolamine (n-C12:0) + ATP + Dodecanoate (n-C12:0) → AMP + Phosphatidylethanolamine (didodecanoyl, n-C12:0) + Diphosphate  (cytosol)

9. Acyl-(acyl carrier protein):phosphate acyltransferase (C14:0)
   H+ + Myristoyl-ACP (n-C14:0ACP) + Phosphate → Acyl carrier protein + Tetradecanoyl-phosphate (n-C14:0)  (cytosol)
   Genes: WP_037261988.1 or (WP_037261988.1 and WP_037262137.1)

10. Acyl-phosphate:glycerol-3-phosphate acyltransferase (C14:0)
   Glycerol 3-phosphate + Tetradecanoyl-phosphate (n-C14:0) → 1-tetradecanoyl-sn-glycerol 3-phosphate + H+ + Phosphate  (cytosol)
   Genes: WP_037261762.1

11. 1-tetradecanoyl-sn-glycerol 3-phosphate O-acyltransferase (n-C14:0), EC 2.3.1.51
   1-tetradecanoyl-sn-glycerol 3-phosphate + Myristoyl-ACP (n-C14:0ACP) → Acyl carrier protein + 1,2-ditetradecanoyl-sn-glycerol 3-phosphate  (cytosol)
   Genes: WP_037260561.1

12. CDP-diacylglycerol synthetase (n-C14:0), EC 2.7.7.41
   CTP + H+ + 1,2-ditetradecanoyl-sn-glycerol 3-phosphate → CDP-1,2-ditetradecanoylglycerol + Diphosphate  (cytosol)
   Genes: WP_037257817.1

13. Phosphatidylglycerol synthase (n-C14:0)
   CDP-1,2-ditetradecanoylglycerol + Glycerol 3-phosphate → CMP + H+ + Phosphatidylglycerophosphate (ditetradecanoyl, n-C14:0)  (cytosol)
   Genes: WP_037259195.1

14. Phosphatidylglycerol phosphate phosphatase (n-C14:0)
   H2O + Phosphatidylglycerophosphate (ditetradecanoyl, n-C14:0) → Phosphatidylglycerol (ditetradecanoyl, n-C14:0) + Phosphate  (cytosol)
   Genes: WP_037266014.1

15. Phosphatidylserine syntase (n-C14:0)
   CDP-1,2-ditetradecanoylglycerol + L-Serine → CMP + H+ + Phosphatidylserine (ditetradecanoyl, n-C14:0)  (cytosol)
   Genes: WP_037264419.1

16. Phosphatidylserine decarboxylase (n-C14:0)
   H+ + Phosphatidylserine (ditetradecanoyl, n-C14:0) → CO2 + Phosphatidylethanolamine (ditetradecanoyl, n-C14:0)  (cytosol)

17. Acylphosphatase (C14:0)
   H2O + Tetradecanoyl-phosphate (n-C14:0) → 2 H+ + Phosphate + Tetradecanoate (n-C14:0)  (cytosol)
   Genes: WP_051489466.1

18. Acyl-(acyl carrier protein):phosphate acyltransferase (C14:1)
   H+ + Phosphate + Cis-tetradec-7-enoyl-[acyl-carrier protein] (n-C14:1) → Acyl carrier protein + Tetradecanoyl-phosphate (n-C14:1)  (cytosol)
   Genes: WP_037261988.1 or (WP_037261988.1 and WP_037262137.1)

19. Acyl-phosphate:glycerol-3-phosphate acyltransferase (C14:1)
   Glycerol 3-phosphate + Tetradecanoyl-phosphate (n-C14:1) → 1-tetradec-7-enoyl-sn-glycerol 3-phosphate + H+ + Phosphate  (cytosol)
   Genes: WP_037261762.1

20. 1-tetradec-7-enoyl-sn-glycerol 3-phosphate O-acyltransferase (n-C14:1), EC 2.3.1.51
   1-tetradec-7-enoyl-sn-glycerol 3-phosphate + Cis-tetradec-7-enoyl-[acyl-carrier protein] (n-C14:1) → Acyl carrier protein + 1,2-ditetradec-7-enoyl-sn-glycerol 3-phosphate  (cytosol)

21. CDP-diacylglycerol synthetase (n-C14:1), EC 2.7.7.41
   CTP + H+ + 1,2-ditetradec-7-enoyl-sn-glycerol 3-phosphate → CDP-1,2-ditetradec-7-enoylglycerol + Diphosphate  (cytosol)
   Genes: WP_037257817.1

22. Phosphatidylglycerol synthase (n-C14:1)
   CDP-1,2-ditetradec-7-enoylglycerol + Glycerol 3-phosphate → CMP + H+ + Phosphatidylglycerophosphate (ditetradec-7-enoyl, n-C14:1)  (cytosol)
   Genes: WP_037259195.1

23. Phosphatidylglycerol phosphate phosphatase (n-C14:1)
   H2O + Phosphatidylglycerophosphate (ditetradec-7-enoyl, n-C14:1) → Phosphatidylglycerol (ditetradec-7-enoyl, n-C14:1) + Phosphate  (cytosol)
   Genes: WP_037266014.1

24. Acylphosphatase (C14:1)
   H2O + Tetradecanoyl-phosphate (n-C14:1) → 2 H+ + Phosphate + Tetradecenoate (n-C14:1)  (cytosol)
   Genes: WP_051489466.1

25. 2-acyl-glycerophospho-ethanolamine acyltransferase (n-C14:1)
   2-Acyl-sn-glycero-3-phosphoethanolamine (n-C14:1) + ATP + Tetradecenoate (n-C14:1) → AMP + Phosphatidylethanolamine (ditetradec-7-enoyl, n-C14:1) + Diphosphate  (cytosol)

26. Acyl-(acyl carrier protein):phosphate acyltransferase (C16:0)
   H+ + Palmitoyl-ACP (n-C16:0ACP) + Phosphate → Acyl carrier protein + Hexadecanoyl-phosphate (n-C16:0)  (cytosol)
   Genes: WP_037261988.1 or (WP_037261988.1 and WP_037262137.1)

27. Acyl-phosphate:glycerol-3-phosphate acyltransferase (C16:0)
   Glycerol 3-phosphate + Hexadecanoyl-phosphate (n-C16:0) → 1-hexadecanoyl-sn-glycerol 3-phosphate + H+ + Phosphate  (cytosol)
   Genes: WP_037261762.1

28. 1-hexadecanoyl-sn-glycerol 3-phosphate O-acyltransferase (n-C16:0), EC 2.3.1.51
   1-hexadecanoyl-sn-glycerol 3-phosphate + Palmitoyl-ACP (n-C16:0ACP) → Acyl carrier protein + 1,2-dihexadecanoyl-sn-glycerol 3-phosphate  (cytosol)
   Genes: WP_037260561.1

29. CDP-diacylglycerol synthetase (n-C16:0), EC 2.7.7.41
   CTP + H+ + 1,2-dihexadecanoyl-sn-glycerol 3-phosphate → CDP-1,2-dihexadecanoylglycerol + Diphosphate  (cytosol)
   Genes: WP_037257817.1

30. Phosphatidylglycerol synthase (n-C16:0), EC 2.7.8.5
   CDP-1,2-dihexadecanoylglycerol + Glycerol 3-phosphate → CMP + H+ + Phosphatidylglycerophosphate (dihexadecanoyl, n-C16:0)  (cytosol)
   Genes: WP_037259195.1

31. Phosphatidylglycerol phosphate phosphatase (n-C16:0), EC 3.1.3.27
   H2O + Phosphatidylglycerophosphate (dihexadecanoyl, n-C16:0) → Phosphatidylglycerol (dihexadecanoyl, n-C16:0) + Phosphate  (cytosol)
   Genes: WP_037266014.1

32. Phosphatidylserine syntase (n-C16:0), EC 2.7.8.8
   CDP-1,2-dihexadecanoylglycerol + L-Serine → CMP + H+ + Phosphatidylserine (dihexadecanoyl, n-C16:0)  (cytosol)
   Genes: WP_037264419.1

33. Phosphatidylserine decarboxylase (n-C16:0), EC 4.1.1.65
   H+ + Phosphatidylserine (dihexadecanoyl, n-C16:0) → CO2 + Phosphatidylethanolamine (dihexadecanoyl, n-C16:0)  (cytosol)
   Genes: WP_037264422.1

34. Acylphosphatase (C16:0)
   H2O + Hexadecanoyl-phosphate (n-C16:0) → 2 H+ + Hexadecanoate (n-C16:0) + Phosphate  (cytosol)
   Genes: WP_051489466.1

35. Acyl-(acyl carrier protein):phosphate acyltransferase (C16:1)
   H+ + Cis-hexadec-9-enoyl-[acyl-carrier protein] (n-C16:1) + Phosphate → Acyl carrier protein + Hexadecanoyl-phosphate (n-C16:1)  (cytosol)
   Genes: WP_037261988.1 or (WP_037261988.1 and WP_037262137.1)

36. Acyl-phosphate:glycerol-3-phosphate acyltransferase (C16:1)
   Glycerol 3-phosphate + Hexadecanoyl-phosphate (n-C16:1) → 1-hexadec-9-enoyl-sn-glycerol 3-phosphate + H+ + Phosphate  (cytosol)
   Genes: WP_037261762.1

37. 1-hexadec-7-enoyl-sn-glycerol 3-phosphate O-acyltransferase (n-C16:1), EC 2.3.1.51
   1-hexadec-9-enoyl-sn-glycerol 3-phosphate + Cis-hexadec-9-enoyl-[acyl-carrier protein] (n-C16:1) → Acyl carrier protein + 1,2-dihexadec-9-enoyl-sn-glycerol 3-phosphate  (cytosol)
   Genes: WP_037260561.1

38. CDP-diacylglycerol synthetase (n-C16:1), EC 2.7.7.41
   CTP + H+ + 1,2-dihexadec-9-enoyl-sn-glycerol 3-phosphate → CDP-1,2-dihexadec-9-enoylglycerol + Diphosphate  (cytosol)
   Genes: WP_037257817.1

39. Phosphatidylglycerol synthase (n-C16:1), EC 2.7.8.5
   CDP-1,2-dihexadec-9-enoylglycerol + Glycerol 3-phosphate → CMP + H+ + Phosphatidylglycerophosphate (dihexadec-9-enoyl, n-C16:1)  (cytosol)
   Genes: WP_037259195.1

40. Phosphatidylglycerol phosphate phosphatase (n-C16:1), EC 3.1.3.27
   H2O + Phosphatidylglycerophosphate (dihexadec-9-enoyl, n-C16:1) → Phosphatidylglycerol (dihexadec-9-enoyl, n-C16:1) + Phosphate  (cytosol)
   Genes: WP_037266014.1

41. Phosphatidylserine syntase (n-C16:1), EC 2.7.8.8
   CDP-1,2-dihexadec-9-enoylglycerol + L-Serine → CMP + H+ + Phosphatidylserine (dihexadec-9-enoyl, n-C16:1)  (cytosol)
   Genes: WP_037264419.1

42. Phosphatidylserine decarboxylase (n-C16:1), EC 4.1.1.65
   H+ + Phosphatidylserine (dihexadec-9-enoyl, n-C16:1) → CO2 + Phosphatidylethanolamine (dihexadec-9enoyl, n-C16:1)  (cytosol)

43. Acylphosphatase (C16:1)
   H2O + Hexadecanoyl-phosphate (n-C16:1) → 2 H+ + Hexadecenoate (n-C16:1) + Phosphate  (cytosol)
   Genes: WP_051489466.1

44. Acyl-(acyl carrier protein):phosphate acyltransferase (C18:0)
   H+ + Octadecanoyl-ACP (n-C18:0ACP) + Phosphate → Acyl carrier protein + Octadecanoyl-phosphate (n-C18:0)  (cytosol)
   Genes: WP_037261988.1 or (WP_037261988.1 and WP_037262137.1)

45. Acyl-phosphate:glycerol-3-phosphate acyltransferase (C18:0)
   Glycerol 3-phosphate + Octadecanoyl-phosphate (n-C18:0) → 1-octadecanoyl-sn-glycerol 3-phosphate + H+ + Phosphate  (cytosol)
   Genes: WP_037261762.1

46. 1-octadecanoyl-sn-glycerol 3-phosphate O-acyltransferase (n-C18:0), EC 2.3.1.51
   1-octadecanoyl-sn-glycerol 3-phosphate + Octadecanoyl-ACP (n-C18:0ACP) → Acyl carrier protein + 1,2-dioctadecanoyl-sn-glycerol 3-phosphate  (cytosol)
   Genes: WP_037260561.1

47. CDP-diacylglycerol synthetase (n-C18:0), EC 2.7.7.41
   CTP + H+ + 1,2-dioctadecanoyl-sn-glycerol 3-phosphate → CDP-1,2-dioctadecanoylglycerol + Diphosphate  (cytosol)
   Genes: WP_037257817.1

48. Phosphatidylglycerol synthase (n-C18:0), EC 2.7.8.5
   CDP-1,2-dioctadecanoylglycerol + Glycerol 3-phosphate → CMP + H+ + Phosphatidylglycerophosphate (dioctadecanoyl, n-C18:0)  (cytosol)
   Genes: WP_037259195.1

49. Phosphatidylglycerol phosphate phosphatase (n-C18:0), EC 3.1.3.27
   H2O + Phosphatidylglycerophosphate (dioctadecanoyl, n-C18:0) → Phosphatidylglycerol (dioctadecanoyl, n-C18:0) + Phosphate  (cytosol)
   Genes: WP_037266014.1

50. Phosphatidylserine syntase (n-C18:0), EC 2.7.8.8
   CDP-1,2-dioctadecanoylglycerol + L-Serine → CMP + H+ + Phosphatidylserine (dioctadecanoyl, n-C18:0)  (cytosol)
   Genes: WP_037264419.1

51. Phosphatidylserine decarboxylase (n-C18:0), EC 4.1.1.65
   H+ + Phosphatidylserine (dioctadecanoyl, n-C18:0) → CO2 + Phosphatidylethanolamine (dioctadecanoyl, n-C18:0)  (cytosol)
   Genes: WP_037264422.1

52. Acylphosphatase (C18:0)
   H2O + Octadecanoyl-phosphate (n-C18:0) → 2 H+ + Octadecanoate (n-C18:0) + Phosphate  (cytosol)
   Genes: WP_051489466.1

53. Acyl-(acyl carrier protein):phosphate acyltransferase (C18:1)
   H+ + Cis-octadec-11-enoyl-[acyl-carrier protein] (n-C18:1) + Phosphate → Acyl carrier protein + Octadecanoyl-phosphate (n-C18:1)  (cytosol)
   Genes: WP_037261988.1 or (WP_037261988.1 and WP_037262137.1)

54. Acyl-phosphate:glycerol-3-phosphate acyltransferase (C18:1)
   Glycerol 3-phosphate + Octadecanoyl-phosphate (n-C18:1) → 1-octadec-11-enoyl-sn-glycerol 3-phosphate + H+ + Phosphate  (cytosol)
   Genes: WP_037261762.1

55. 1-octadec-7-enoyl-sn-glycerol 3-phosphate O-acyltransferase (n-C18:1), EC 2.3.1.51
   1-octadec-11-enoyl-sn-glycerol 3-phosphate + Cis-octadec-11-enoyl-[acyl-carrier protein] (n-C18:1) → Acyl carrier protein + 1,2-dioctadec-11-enoyl-sn-glycerol 3-phosphate  (cytosol)
   Genes: WP_037260561.1

56. CDP-diacylglycerol synthetase (n-C18:1), EC 2.7.7.41
   CTP + H+ + 1,2-dioctadec-11-enoyl-sn-glycerol 3-phosphate → CDP-1,2-dioctadec-11-enoylglycerol + Diphosphate  (cytosol)
   Genes: WP_037257817.1

57. Phosphatidylglycerol synthase (n-C18:1), EC 2.7.8.5
   CDP-1,2-dioctadec-11-enoylglycerol + Glycerol 3-phosphate → CMP + H+ + Phosphatidylglycerophosphate (dioctadec-11-enoyl, n-C18:1)  (cytosol)
   Genes: WP_037259195.1

58. Phosphatidylglycerol phosphate phosphatase (n-C18:1), EC 3.1.3.27
   H2O + Phosphatidylglycerophosphate (dioctadec-11-enoyl, n-C18:1) → Phosphatidylglycerol (dioctadec-11-enoyl, n-C18:1) + Phosphate  (cytosol)
   Genes: WP_037266014.1

59. Phosphatidylserine syntase (n-C18:1), EC 2.7.8.8
   CDP-1,2-dioctadec-11-enoylglycerol + L-Serine → CMP + H+ + Phosphatidylserine (dioctadec-11-enoyl, n-C18:1)  (cytosol)
   Genes: WP_037264419.1

60. Phosphatidylserine decarboxylase (n-C18:1), EC 4.1.1.65
   H+ + Phosphatidylserine (dioctadec-11-enoyl, n-C18:1) → CO2 + Phosphatidylethanolamine (dioctadec-11-enoyl, n-C18:1)  (cytosol)

61. Acylphosphatase (C18:1)
   H2O + Octadecanoyl-phosphate (n-C18:1) → 2 H+ + Octadecenoate (n-C18:1) + Phosphate  (cytosol)
   Genes: WP_051489466.1

62. Glycerophosphodiester phosphodiesterase (Glycerophosphocholine), EC 3.1.4.46
   Sn-Glycero-3-phosphocholine + H2O → Choline + Glycerol 3-phosphate + H+  (periplasm)
   Genes: WP_037267523.1

63. Glycerophosphodiester phosphodiesterase (Glycerophosphoserine), EC 3.1.4.46
   Glycerophosphoserine + H2O → Glycerol 3-phosphate + H+ + L-Serine  (periplasm)
   Genes: WP_037267523.1

64. Glycerophosphodiester phosphodiesterase (Glycerophosphoinositol), EC 3.1.4.44
   Sn-Glycero-3-phospho-1-inositol + H2O → Glycerol 3-phosphate + H+ + Myo-Inositol  (periplasm)
   Genes: WP_037267523.1

65. Lysophospholipase L2 (2-acylglycerophosphoethanolamine, n-C16:0), EC 3.1.1.5
   2-Acyl-sn-glycero-3-phosphoethanolamine (n-C16:0) + H2O → Sn-Glycero-3-phosphoethanolamine + H+ + Hexadecanoate (n-C16:0)  (cytosol)
   Genes: WP_037259898.1

66. Glycerophosphodiester phosphodiesterase (Glycerophosphoethanolamine), EC 3.1.4.46
   Sn-Glycero-3-phosphoethanolamine + H2O → Ethanolamine + Glycerol 3-phosphate + H+  (cytosol)
   Genes: WP_037264156.1 or WP_037267523.1

67. Glycerol-3-phosphate acyltransferase (C12:0), EC 2.3.1.15
   Dodecanoyl-ACP (n-C12:0ACP) + Glycerol 3-phosphate → 1-dodecanoyl-sn-glycerol 3-phosphate + Acyl carrier protein  (cytosol)
   Genes: WP_051489351.1

68. Glycerol-3-phosphate acyltransferase (C14:0), EC 2.3.1.15
   Glycerol 3-phosphate + Myristoyl-ACP (n-C14:0ACP) → 1-tetradecanoyl-sn-glycerol 3-phosphate + Acyl carrier protein  (cytosol)
   Genes: WP_051489351.1

69. Glycerol-3-phosphate acyltransferase (C14:1), EC 2.3.1.15
   Glycerol 3-phosphate + Cis-tetradec-7-enoyl-[acyl-carrier protein] (n-C14:1) → 1-tetradec-7-enoyl-sn-glycerol 3-phosphate + Acyl carrier protein  (cytosol)
   Genes: WP_051489351.1

70. Glycerol-3-phosphate acyltransferase (C16:0), EC 2.3.1.15
   Glycerol 3-phosphate + Palmitoyl-ACP (n-C16:0ACP) → 1-hexadecanoyl-sn-glycerol 3-phosphate + Acyl carrier protein  (cytosol)
   Genes: WP_051489351.1

71. Glycerol-3-phosphate acyltransferase (C16:1), EC 2.3.1.15
   Glycerol 3-phosphate + Cis-hexadec-9-enoyl-[acyl-carrier protein] (n-C16:1) → 1-hexadec-9-enoyl-sn-glycerol 3-phosphate + Acyl carrier protein  (cytosol)
   Genes: WP_051489351.1

72. Glycerol-3-phosphate acyltransferase (C18:0), EC 2.3.1.15
   Glycerol 3-phosphate + Octadecanoyl-ACP (n-C18:0ACP) → 1-octadecanoyl-sn-glycerol 3-phosphate + Acyl carrier protein  (cytosol)
   Genes: WP_051489351.1

73. Glycerol-3-phosphate acyltransferase (C18:1), EC 2.3.1.15
   Glycerol 3-phosphate + Cis-octadec-11-enoyl-[acyl-carrier protein] (n-C18:1) → 1-octadec-11-enoyl-sn-glycerol 3-phosphate + Acyl carrier protein  (cytosol)
   Genes: WP_051489351.1

74. Glycerol-3-phosphate dehydrogenase (NAD), EC 1.1.1.94
   Glycerol 3-phosphate + NAD+ ⇌ Dihydroxyacetone phosphate + H+ + NADH  (cytosol)
   Genes: WP_037266816.1 or WP_084782393.1

75. Glycerol-3-phosphate dehydrogenase (NADP), EC 1.1.1.94
   Dihydroxyacetone phosphate + H+ + NADPH → Glycerol 3-phosphate + NADP+  (cytosol)
   Genes: WP_084782393.1

76. Lysophospholipase L2 (2-acylglycerophosphoethanolamine, n-C16:1)
   2-Acyl-sn-glycero-3-phosphoethanolamine (n-C16:1) + H2O → Sn-Glycero-3-phosphoethanolamine + H+ + Hexadecenoate (n-C16:1)  (cytosol)
   Genes: WP_037259898.1

77. Lysophospholipase L2 (2-acylglycerophosphoethanolamine, n-C18:0), EC 3.1.1.5
   2-Acyl-sn-glycero-3-phosphoethanolamine (n-C18:0) + H2O → Sn-Glycero-3-phosphoethanolamine + H+ + Octadecanoate (n-C18:0)  (cytosol)
   Genes: WP_037259898.1

78. Lysophospholipase L2 (2-acylglycerophosphoethanolamine, n-C18:1)
   2-Acyl-sn-glycero-3-phosphoethanolamine (n-C18:1) + H2O → Sn-Glycero-3-phosphoethanolamine + H+ + Octadecenoate (n-C18:1)  (cytosol)
   Genes: WP_037259898.1

79. Lysophospholipase L2 (2-acylglycerophosphoglycerol, n-C14:1)
   2-Acyl-sn-glycero-3-phosphoglycerol (n-C14:1) + H2O → Glycerophosphoglycerol + H+ + Tetradecenoate (n-C14:1)  (cytosol)
   Genes: WP_037259898.1

80. Glycerophosphodiester phosphodiesterase (Glycerophosphoglycerol), EC 3.1.4.46
   Glycerophosphoglycerol + H2O → Glycerol + Glycerol 3-phosphate + H+  (cytosol)
   Genes: WP_037264156.1 or WP_037267523.1

81. Phosphatidylglycerol phosphate phosphatase (periplasm, n-C14:0), EC 3.1.3.27
   H2O + Phosphatidylglycerophosphate (didodecanoyl, n-C12:0) → Phosphatidylglycerol (didodecanoyl, n-C12:0) + Phosphate  (periplasm)
   Genes: WP_037266014.1

82. Cardiolipin synthase (periplasmic, n-C12:0)
   2 Phosphatidylglycerol (didodecanoyl, n-C12:0) ⇌ Cardiolipin (tetradodecanoyl, n-C12:0) + Glycerol  (periplasm)
   Genes: WP_051489462.1 or WP_084782266.1

83. Cardiolipin hydrolase (periplasm, n-C12:0)
   Cardiolipin (tetradodecanoyl, n-C12:0) + H2O → H+ + 1,2-didodecanoyl-sn-glycerol 3-phosphate + Phosphatidylglycerol (didodecanoyl, n-C12:0)  (periplasm)

84. Phospholipase A2 (phosphatidate, n-C12:0) (periplasm), EC 3.1.1.4
   H2O + 1,2-didodecanoyl-sn-glycerol 3-phosphate → 1-dodecanoyl-sn-glycerol 3-phosphate + Dodecanoate (n-C12:0) + H+  (periplasm)

85. Lysophospholipase L1 (2-acylglycerophosphotidate, n-C12:0) (periplasm), EC 3.1.1.5
   1-dodecanoyl-sn-glycerol 3-phosphate + H2O → Dodecanoate (n-C12:0) + Glycerol 3-phosphate + H+  (periplasm)
   Genes: WP_037260711.1

86. Cardiolipin synthase (periplasmic, n-C16:0)
   2 Phosphatidylglycerol (dihexadecanoyl, n-C16:0) ⇌ Cardiolipin (tetrahexadecanoyl, n-C16:0) + Glycerol  (periplasm)
   Genes: WP_051489462.1 or WP_084782266.1

87. Cardiolipin hydrolase (periplasm, n-C16:0)
   Cardiolipin (tetrahexadecanoyl, n-C16:0) + H2O → H+ + 1,2-dihexadecanoyl-sn-glycerol 3-phosphate + Phosphatidylglycerol (dihexadecanoyl, n-C16:0)  (periplasm)

88. Phospholipase A2 (phosphatidate, n-C16:0) (periplasm), EC 3.1.1.4
   H2O + 1,2-dihexadecanoyl-sn-glycerol 3-phosphate → 1-hexadecanoyl-sn-glycerol 3-phosphate + H+ + Hexadecanoate (n-C16:0)  (periplasm)

89. Lysophospholipase L1 (2-acylglycerophosphotidate, n-C16:0) (periplasm), EC 3.1.1.5
   1-hexadecanoyl-sn-glycerol 3-phosphate + H2O → Glycerol 3-phosphate + H+ + Hexadecanoate (n-C16:0)  (periplasm)
   Genes: WP_037260711.1

90. Cardiolipin synthase (periplasmic, n-C16:1)
   2 Phosphatidylglycerol (dihexadec-9-enoyl, n-C16:1) ⇌ Cardiolipin (tetrahexadec-9-enoyl, n-C16:1) + Glycerol  (periplasm)
   Genes: WP_051489462.1 or WP_084782266.1

91. Cardiolipin hydrolase (periplasm, n-C16:1)
   Cardiolipin (tetrahexadec-9-enoyl, n-C16:1) + H2O → H+ + 1,2-dihexadec-9-enoyl-sn-glycerol 3-phosphate + Phosphatidylglycerol (dihexadec-9-enoyl, n-C16:1)  (periplasm)

92. Phospholipase A2 (phosphatidate, n-C16:1) (periplasm)
   H2O + 1,2-dihexadec-9-enoyl-sn-glycerol 3-phosphate → 1-hexadec-9-enoyl-sn-glycerol 3-phosphate + H+ + Hexadecenoate (n-C16:1)  (periplasm)

93. Lysophospholipase L1 (2-acylglycerophosphotidate, n-C16:1) (periplasm)
   1-hexadec-9-enoyl-sn-glycerol 3-phosphate + H2O → Glycerol 3-phosphate + H+ + Hexadecenoate (n-C16:1)  (periplasm)
   Genes: WP_037260711.1

94. Cardiolipin synthase (periplasmic, n-C18:0)
   2 Phosphatidylglycerol (dioctadecanoyl, n-C18:0) ⇌ Cardiolipin (tetraoctadecanoyl, n-C18:0) + Glycerol  (periplasm)
   Genes: WP_051489462.1 or WP_084782266.1

95. Cardiolipin hydrolase (periplasm, n-C18:0)
   Cardiolipin (tetraoctadecanoyl, n-C18:0) + H2O → H+ + 1,2-dioctadecanoyl-sn-glycerol 3-phosphate + Phosphatidylglycerol (dioctadecanoyl, n-C18:0)  (periplasm)

96. Phospholipase A2 (phosphatidate, n-C18:0) (periplasm), EC 3.1.1.4
   H2O + 1,2-dioctadecanoyl-sn-glycerol 3-phosphate → 1-octadecanoyl-sn-glycerol 3-phosphate + H+ + Octadecanoate (n-C18:0)  (periplasm)

97. Lysophospholipase L1 (2-acylglycerophosphotidate, n-C18:0) (periplasm), EC 3.1.1.5
   1-octadecanoyl-sn-glycerol 3-phosphate + H2O → Glycerol 3-phosphate + H+ + Octadecanoate (n-C18:0)  (periplasm)
   Genes: WP_037260711.1

98. Cardiolipin synthase (periplasmic, n-C18:1)
   2 Phosphatidylglycerol (dioctadec-11-enoyl, n-C18:1) ⇌ Cardiolipin (tetraoctadec-11-enoyl, n-C18:1) + Glycerol  (periplasm)
   Genes: WP_051489462.1 or WP_084782266.1

99. Cardiolipin hydrolase (periplasm, n-C18:1)
   Cardiolipin (tetraoctadec-11-enoyl, n-C18:1) + H2O → H+ + 1,2-dioctadec-11-enoyl-sn-glycerol 3-phosphate + Phosphatidylglycerol (dioctadec-11-enoyl, n-C18:1)  (periplasm)

100. Phospholipase A2 (phosphatidate, n-C18:1) (periplasm)
   H2O + 1,2-dioctadec-11-enoyl-sn-glycerol 3-phosphate → 1-octadec-11-enoyl-sn-glycerol 3-phosphate + H+ + Octadecenoate (n-C18:1)  (periplasm)

101. Lysophospholipase L1 (2-acylglycerophosphotidate, n-C18:1) (periplasm)
   1-octadec-11-enoyl-sn-glycerol 3-phosphate + H2O → Glycerol 3-phosphate + H+ + Octadecenoate (n-C18:1)  (periplasm)
   Genes: WP_037260711.1

102. Phosphatidylglycerol phosphate phosphatase (periplasm, n-C14:0)
   H2O + Phosphatidylglycerophosphate (ditetradecanoyl, n-C14:0) → Phosphatidylglycerol (ditetradecanoyl, n-C14:0) + Phosphate  (periplasm)
   Genes: WP_037266014.1

103. Phospholipase A2 (phosphatidylglycerol, n-C14:0) (periplasm)
   H2O + Phosphatidylglycerol (ditetradecanoyl, n-C14:0) → 1-Acyl-sn-glycero-3-phosphoglycerol (n-C14:0) + H+ + Tetradecanoate (n-C14:0)  (periplasm)

104. Lysophospholipase L1 (2-acylglycerophosphoglycerol, n-C14:0) (periplasm)
   1-Acyl-sn-glycero-3-phosphoglycerol (n-C14:0) + H2O → Glycerophosphoglycerol + H+ + Tetradecanoate (n-C14:0)  (periplasm)
   Genes: WP_037260711.1

105. Glycerophosphodiester phosphodiesterase (Glycerophosphoglycerol), EC 3.1.4.46
   Glycerophosphoglycerol + H2O → Glycerol + Glycerol 3-phosphate + H+  (periplasm)
   Genes: WP_037267523.1

106. Phosphatidylglycerol phosphate phosphatase (periplasm, n-C14:1)
   H2O + Phosphatidylglycerophosphate (ditetradec-7-enoyl, n-C14:1) → Phosphatidylglycerol (ditetradec-7-enoyl, n-C14:1) + Phosphate  (periplasm)
   Genes: WP_037266014.1

107. Phospholipase A1 (phosphatidylglycerol, n-C14:1) (periplasm)
   H2O + Phosphatidylglycerol (ditetradec-7-enoyl, n-C14:1) → 2-Acyl-sn-glycero-3-phosphoglycerol (n-C14:1) + H+ + Tetradecenoate (n-C14:1)  (periplasm)

108. Phospholipase A2 (phosphatidylglycerol, n-C14:1) (periplasm)
   H2O + Phosphatidylglycerol (ditetradec-7-enoyl, n-C14:1) → 1-Acyl-sn-glycero-3-phosphoglycerol (n-C14:1) + H+ + Tetradecenoate (n-C14:1)  (periplasm)

109. Lysophospholipase L1 (2-acylglycerophosphoglycerol, n-C14:1) (periplasm)
   1-Acyl-sn-glycero-3-phosphoglycerol (n-C14:1) + H2O → Glycerophosphoglycerol + H+ + Tetradecenoate (n-C14:1)  (periplasm)
   Genes: WP_037260711.1

110. Phosphatidylglycerol phosphate phosphatase (periplasm, n-C16:0), EC 3.1.3.27
   H2O + Phosphatidylglycerophosphate (dihexadecanoyl, n-C16:0) → Phosphatidylglycerol (dihexadecanoyl, n-C16:0) + Phosphate  (periplasm)
   Genes: WP_037266014.1

111. Phosphatidylglycerol phosphate phosphatase (periplasm, n-C16:1), EC 3.1.3.27
   H2O + Phosphatidylglycerophosphate (dihexadec-9-enoyl, n-C16:1) → Phosphatidylglycerol (dihexadec-9-enoyl, n-C16:1) + Phosphate  (periplasm)
   Genes: WP_037266014.1

112. Phosphatidylglycerol phosphate phosphatase (periplasm, n-C18:0), EC 3.1.3.27
   H2O + Phosphatidylglycerophosphate (dioctadecanoyl, n-C18:0) → Phosphatidylglycerol (dioctadecanoyl, n-C18:0) + Phosphate  (periplasm)
   Genes: WP_037266014.1

113. Phosphatidylglycerol phosphate phosphatase (periplasm, n-C18:1), EC 3.1.3.27
   H2O + Phosphatidylglycerophosphate (dioctadec-11-enoyl, n-C18:1) → Phosphatidylglycerol (dioctadec-11-enoyl, n-C18:1) + Phosphate  (periplasm)
   Genes: WP_037266014.1

114. Phospholipase A1 (phosphatidylethanolamine, n-C12:0) (periplasm)
   H2O + Phosphatidylethanolamine (didodecanoyl, n-C12:0) → 2-Acyl-sn-glycero-3-phosphoethanolamine (n-C12:0) + Dodecanoate (n-C12:0) + H+  (periplasm)

115. Phospholipase A1 (phosphatidylethanolamine, n-C14:1) (periplasm)
   H2O + Phosphatidylethanolamine (ditetradec-7-enoyl, n-C14:1) → 2-Acyl-sn-glycero-3-phosphoethanolamine (n-C14:1) + H+ + Tetradecenoate (n-C14:1)  (periplasm)

116. Phospholipase A1 (phosphatidylethanolamine, n-C16:0) (periplasm), EC 3.1.1.32
   H2O + Phosphatidylethanolamine (dihexadecanoyl, n-C16:0) → 2-Acyl-sn-glycero-3-phosphoethanolamine (n-C16:0) + H+ + Hexadecanoate (n-C16:0)  (periplasm)

117. Phospholipase A1 (phosphatidylethanolamine, n-C16:1) (periplasm)
   H2O + Phosphatidylethanolamine (dihexadec-9enoyl, n-C16:1) → 2-Acyl-sn-glycero-3-phosphoethanolamine (n-C16:1) + H+ + Hexadecenoate (n-C16:1)  (periplasm)

118. Phospholipase A1 (phosphatidylethanolamine, n-C18:0) (periplasm), EC 3.1.1.32
   H2O + Phosphatidylethanolamine (dioctadecanoyl, n-C18:0) → 2-Acyl-sn-glycero-3-phosphoethanolamine (n-C18:0) + H+ + Octadecanoate (n-C18:0)  (periplasm)

119. Phospholipase A1 (phosphatidylethanolamine, n-C18:1) (periplasm)
   H2O + Phosphatidylethanolamine (dioctadec-11-enoyl, n-C18:1) → 2-Acyl-sn-glycero-3-phosphoethanolamine (n-C18:1) + H+ + Octadecenoate (n-C18:1)  (periplasm)

120. Phospholipase A2 (phosphatidate, n-C14:0) (periplasm), EC 3.1.1.4
   H2O + 1,2-ditetradecanoyl-sn-glycerol 3-phosphate → 1-tetradecanoyl-sn-glycerol 3-phosphate + H+ + Tetradecanoate (n-C14:0)  (periplasm)

121. Lysophospholipase L1 (2-acylglycerophosphotidate, n-C14:0) (periplasm), EC 3.1.1.5
   1-tetradecanoyl-sn-glycerol 3-phosphate + H2O → Glycerol 3-phosphate + H+ + Tetradecanoate (n-C14:0)  (periplasm)
   Genes: WP_037260711.1

122. Phospholipase A2 (phosphatidate, n-C14:1) (periplasm), EC 3.1.1.4
   H2O + 1,2-ditetradec-7-enoyl-sn-glycerol 3-phosphate → 1-tetradec-7-enoyl-sn-glycerol 3-phosphate + H+ + Tetradecenoate (n-C14:1)  (periplasm)

123. Lysophospholipase L1 (2-acylglycerophosphotidate, n-C14:1) (periplasm), EC 3.1.1.5
   1-tetradec-7-enoyl-sn-glycerol 3-phosphate + H2O → Glycerol 3-phosphate + H+ + Tetradecenoate (n-C14:1)  (periplasm)
   Genes: WP_037260711.1

124. Phospholipase A2 (phosphatidylethanolamine, n-C14:0) (periplasm)
   H2O + Phosphatidylethanolamine (ditetradecanoyl, n-C14:0) → 1-Acyl-sn-glycero-3-phosphoethanolamine (n-C14:0) + H+ + Tetradecanoate (n-C14:0)  (periplasm)

125. Lysophospholipase L1 (2-acylglycerophosphoethanolamine, n-C14:0) (periplasm)
   1-Acyl-sn-glycero-3-phosphoethanolamine (n-C14:0) + H2O → Sn-Glycero-3-phosphoethanolamine + H+ + Tetradecanoate (n-C14:0)  (periplasm)
   Genes: WP_037260711.1

126. Glycerophosphodiester phosphodiesterase (Glycerophosphoethanolamine), EC 3.1.4.46
   Sn-Glycero-3-phosphoethanolamine + H2O → Ethanolamine + Glycerol 3-phosphate + H+  (periplasm)
   Genes: WP_037267523.1

Genes: WP_037261988.1, WP_037262137.1, WP_037260561.1, WP_037261762.1, WP_051489466.1, WP_051489462.1, WP_084782266.1, WP_037257817.1, WP_051489351.1, WP_037266816.1, WP_084782393.1, WP_037267523.1, WP_037264156.1, WP_037260711.1, WP_037259898.1, WP_037266014.1, WP_037259195.1, WP_037264422.1, WP_037264419.1

Subsystem: Glycerophospholipid metabolism